Araha.17880s0001 targets
Arabidopsis halleri, PlantRegMap

Method: promoter scan with the factor's binding motif, no further support

Genes with the motif in their promoter (209):
Araha.17470s0016, Araha.0403s0011, Araha.7109s0016, Araha.1089s0007, Araha.0709s0008, Araha.7999s0005, Araha.31737s0005, Araha.13883s0002, Araha.1420s0017, Araha.5006s0021, Araha.48576s0001, Araha.14871s0001, Araha.12146s0012, Araha.4747s0003, Araha.11756s0330, Araha.39975s0003, Araha.51484s0001, Araha.6365s0016, Araha.9875s0002, Araha.0111s0003, Araha.20137s0001, Araha.24861s0001, Araha.39155s0002, Araha.10914s0006, Araha.34789s0002,
Araha.6003s0009, Araha.3034s0013, Araha.7955s0004, Araha.8553s0006, Araha.11074s0001, Araha.2234s0005, Araha.11126s0013, Araha.17461s0007, Araha.69131s0001, Araha.45245s0001, Araha.1036s0001, Araha.4024s0016, Araha.4996s0013, Araha.35276s0005, Araha.29537s0001, Araha.0386s0002, Araha.24127s0016, Araha.2740s0004, Araha.2152s0013, Araha.7679s0001, Araha.1001s0004, Araha.2611s0002, Araha.4736s0004, Araha.4706s0019, Araha.10246s0003,
Araha.23567s0002, Araha.10586s0004, Araha.7395s0009, Araha.36252s0001, Araha.18315s0001, Araha.9006s0003, Araha.1272s0006, Araha.38479s0002, Araha.1212s0002, Araha.8356s0001, Araha.38133s0001, Araha.2134s0002, Araha.29206s0003, Araha.7206s0006, Araha.1545s0009, Araha.2506s0009, Araha.31737s0006, Araha.63148s0001, Araha.28941s0001, Araha.8074s0002, Araha.32030s0002, Araha.5820s0002, Araha.12146s0013, Araha.4260s0007, Araha.1670s0002,
Araha.21255s0001, Araha.25874s0006, Araha.9032s0001, Araha.14007s0009, Araha.43177s0001, Araha.1407s0021, Araha.9087s0017, Araha.1272s0014, Araha.51292s0002, Araha.11404s0001, Araha.21708s0001, Araha.3248s0004, Araha.2049s0001, Araha.37601s0004, Araha.12281s0003, Araha.2965s0002, Araha.3696s0021, Araha.4860s0005, Araha.19049s0001, Araha.19012s0001, Araha.9157s0003, Araha.8466s0003, Araha.4056s0012, Araha.39595s0003, Araha.2773s0031,
Araha.40425s0001, Araha.0443s0008, Araha.3179s0005, Araha.5777s0009, Araha.7837s0011, Araha.25219s0011, Araha.13920s0007, Araha.13387s0003, Araha.42531s0005, Araha.13525s0004, Araha.4747s0002, Araha.25755s0001, Araha.3403s0032, Araha.10817s0008, Araha.24841s0004, Araha.55135s0001, Araha.19087s0003, Araha.14705s0003, Araha.18948s0003, Araha.47589s0001, Araha.3398s0006, Araha.2541s0001, Araha.25099s0006, Araha.23762s0003, Araha.38982s0001,
Araha.12445s0007, Araha.2506s0011, Araha.7802s0003, Araha.5946s0003, Araha.17370s0001, Araha.51944s0001, Araha.5099s0004, Araha.0863s0012, Araha.1373s0013, Araha.12666s0002, Araha.14982s0001, Araha.8378s0001, Araha.4138s0001, Araha.19888s0004, Araha.23705s0002, Araha.11348s0002, Araha.17789s0001, Araha.1729s0003, Araha.18948s0002, Araha.9710s0001, Araha.14182s0003, Araha.0443s0007, Araha.5839s0003, Araha.0488s0003, Araha.41376s0001,
Araha.18459s0011, Araha.0425s0013, Araha.6074s0002, Araha.15452s0002, Araha.5438s0016, Araha.12732s0027, Araha.11756s0189, Araha.2561s0008, Araha.3205s0028, Araha.7955s0012, Araha.17849s0001, Araha.5597s0001, Araha.21478s0002, Araha.2506s0010, Araha.0303s0007, Araha.15563s0002, Araha.1541s0003, Araha.23420s0004, Araha.1412s0013, Araha.12632s0008, Araha.40035s0004, Araha.2637s0013, Araha.20259s0002, Araha.4056s0011, Araha.0330s0006,
Araha.0529s0010, Araha.4300s0003, Araha.11756s0190, Araha.13651s0008, Araha.4260s0006, Araha.4940s0010, Araha.25567s0004, Araha.12619s0011, Araha.68155s0001, Araha.22753s0002, Araha.11718s0001, Araha.22521s0001, Araha.0387s0002, Araha.69271s0001, Araha.25327s0001, Araha.12520s0008, Araha.72440s0001, Araha.26987s0001, Araha.10157s0001, Araha.4802s0002, Araha.26365s0005, Araha.7394s0001, Araha.3202s0005, Araha.58074s0005, Araha.16488s0010,
Araha.5006s0020, Araha.17654s0002, Araha.15421s0001, Araha.14182s0004, Araha.16400s0010, Araha.12445s0006, Araha.5199s0001, Araha.9736s0001, Araha.4706s0012
